GDP-L-fucose biosynthesis I (from GDP-D-mannose)

Organism: Nymphaea colorata
Source: Plant Reactome R-NCO-1119620

Inferred computationally, by protein orthology, from the curated rice pathway; names of forms and residue numbers follow that pathway's proteins.

Parent pathway: Carbohydrate metabolism

Steps in order:

Reaction 1: GDP-mannose 4,6-dehydratase
Reaction: GDP-Man [cytosol] => H2O [cytosol] + GDP-4-dehydro-6-deoxy-D-mannose [cytoplasm]
Enzyme or catalyst: GDP-mannose 4,6-dehydratase [Golgi membrane], GDP-mannose 4,6-dehydratase activity (EC 4.2.1.47)
Where:
  GDP-Man = GDP-alpha-D-mannose(2-)
  GDP-4-dehydro-6-deoxy-D-mannose = GDP-4-dehydro-6-deoxy-alpha-D-mannose
  GDP-mannose 4,6-dehydratase = any of Homologues of UDP-glucuronate 4-epimerase (LOC_OS09G32670.1), NC11G0017050, NC2G0286390, NC3G0223210, Homologues of NAD dependent epimerase/dehydratase family domain containing protein (LOC_OS03G16980.1), Homologues of UDP-glucuronate 4-epimerase (LOC_OS03G14540.1), Homologues of NAD dependent epimerase/dehydratase family domain containing protein (LOC_OS03G17000.1), NC10G0266660
  Homologues of UDP-glucuronate 4-epimerase (LOC_OS09G32670.1) = any of NC2G0001880, NC3G0231070
  Homologues of NAD dependent epimerase/dehydratase family domain containing protein (LOC_OS03G16980.1) = any of NC5G0050890, NC6G0257220
  Homologues of UDP-glucuronate 4-epimerase (LOC_OS03G14540.1) = any of NC7G0295690, NC8G0300110
  Homologues of NAD dependent epimerase/dehydratase family domain containing protein (LOC_OS03G17000.1) = any of NC9G0111760, NC1G0181900
Next: step 2

Reaction 2: GDP-L-fucose synthase
Reaction: NADPH [cytosol] + GDP-4-dehydro-6-deoxy-D-mannose [cytoplasm] => NADP+ [cytosol] + GDP-Fuc [cytosol]
Enzyme or catalyst: NC3G0208630 [cytosol], GDP-L-fucose synthase activity (EC 1.1.1.271)
Where:
  GDP-Fuc = GDP-L-fucose

Members (13): NC10G0266660, NC11G0017050, NC1G0181900, NC2G0001880, NC2G0286390, NC3G0208630, NC3G0223210, NC3G0231070, NC5G0050890, NC6G0257220, NC7G0295690, NC8G0300110, NC9G0111760